DUMP biosynthesis in Prunus avium

Class: Pyrimidine metabolism. Proteins placed by automatic annotation (unreviewed entries).

Sub-pathway: dUMP from dCTP (dUTP route)
Step 2 of 2: dUTP diphosphatase (EC 3.6.1.23). Genes: LOC110767262 (A0A6P5THE8)
  dUTP + H2O = dUMP + diphosphate + H(+) [RHEA:10248]
